MapMan bin: Vesicle trafficking > post-Golgi trafficking > target membrane fusion > regulation > regulatory protein (TMS)
Species: Secale cereale
Database: MapMan bin assignment (PLAZA 5.0)
Identifier: 22.3.5.2.3
Parent bin: Vesicle trafficking > post-Golgi trafficking > target membrane fusion > regulation

Genes assigned to this bin (2):
- GWHGASIY006145
- GWHGASIY010079
